Histidine metabolism in Thermodesulfovibrio yellowstonii DSM 11347
Subsystem of EMBL GEMs Thermodesulfovibrio yellowstonii DSM 11347, a genome-scale metabolic model of Thermodesulfovibrio yellowstonii DSM 11347. It holds 10 reactions and 10 genes.
The model file names no subsystems; reactions are grouped by the subsystem or pathway that their identifiers have in BiGG, VMH, KEGG or MetaCyc, so a group may be only a fragment of its pathway.

1. Phosphoribosylpyrophosphate synthetase (PRPPS), EC 2.7.6.1
   ATP + Alpha-D-Ribose 5-phosphate <=> AMP + H+ + 5-Phospho-alpha-D-ribose 1-diphosphate  (cytosol)
   Genes: YP_002249254.1

2. ATP phosphoribosyltransferase (ATPPRT), EC 2.4.2.17
   ATP + 5-Phospho-alpha-D-ribose 1-diphosphate => Diphosphate + 1-(5-Phosphoribosyl)-ATP  (cytosol)
   Genes: YP_002248283.1

3. Phosphoribosyl-ATP pyrophosphatase (PRATPP), EC 3.6.1.31
   H2O + 1-(5-Phosphoribosyl)-ATP => H+ + Diphosphate + 1-(5-Phosphoribosyl)-AMP  (cytosol)
   Genes: YP_002248627.1

4. Phosphoribosyl-AMP cyclohydrolase (PRAMPC), EC 3.5.4.19
   H2O + 1-(5-Phosphoribosyl)-AMP => 1-(5-Phosphoribosyl)-5-[(5-phosphoribosylamino)methylideneamino]imidazole-4-carboxamide  (cytosol)
   Genes: YP_002248627.1

5. 1-(5-phosphoribosyl)-5-[(5-phosphoribosylamino)methylideneamino)imidazole-4-carboxamide isomerase (PRMICI), EC 5.3.1.16
   1-(5-Phosphoribosyl)-5-[(5-phosphoribosylamino)methylideneamino]imidazole-4-carboxamide <=> 5-[(5-phospho-1-deoxyribulos-1-ylamino)methylideneamino]-1-(5-phosphoribosyl)imidazole-4-carboxamide  (cytosol)
   Genes: YP_002249745.1

6. Imidazole-glycerol-3-phosphate synthase (IG3PS), EC 4.1.3.-
   L-Glutamine + 5-[(5-phospho-1-deoxyribulos-1-ylamino)methylideneamino]-1-(5-phosphoribosyl)imidazole-4-carboxamide => 5-Amino-1-(5-Phospho-D-ribosyl)imidazole-4-carboxamide + D-erythro-1-(Imidazol-4-yl)glycerol 3-phosphate + L-Glutamate + H+  (cytosol)
   Genes: YP_002247924.1 and YP_002249748.1

7. Imidazoleglycerol-phosphate dehydratase (IGPDH), EC 4.2.1.19
   D-erythro-1-(Imidazol-4-yl)glycerol 3-phosphate => H2O + 3-(Imidazol-4-yl)-2-oxopropyl phosphate  (cytosol)
   Genes: YP_002248803.1

8. Histidinol-phosphate transaminase (HSTPT), EC 2.6.1.9
   L-Glutamate + 3-(Imidazol-4-yl)-2-oxopropyl phosphate => 2-Oxoglutarate + L-Histidinol phosphate  (cytosol)
   Genes: YP_002248804.1 or YP_002249555.1

9. Histidinol-phosphatase (HISTP), EC 3.1.3.15
   H2O + L-Histidinol phosphate => L-Histidinol + Phosphate  (cytosol)
   Genes: YP_002248803.1

10. Histidinol dehydrogenase (HISTD), EC 1.1.1.23
   H2O + L-Histidinol + 2 NAD+ => 3 H+ + L-Histidine + 2 NADH  (cytosol)
   Genes: YP_002249608.1

Genes: YP_002248283.1, YP_002249608.1, YP_002248803.1, YP_002248804.1, YP_002249555.1, YP_002247924.1, YP_002249748.1, YP_002248627.1, YP_002249745.1, YP_002249254.1